Organism: Phyllostachys edulis
Source: MapMan bin assignment (PLAZA 5.0)

Genes assigned to this bin (2):
- PH02Gene47612
- PH02Gene28024

MapMan bin: Protein modification > phosphorylation > protein serine/threonine phosphatase superfamily > PPP Fe-Zn-dependent phosphatase families > PP4-class phosphatase complex > regulatory component PP4R2L
Identifier: 18.4.25.1.3.2
Parent bin: Protein modification > phosphorylation > protein serine/threonine phosphatase superfamily > PPP Fe-Zn-dependent phosphatase families > PP4-class phosphatase complex
